Tetrahydrofolate biosynthesis in Oricola thermophila

Class: Cofactor biosynthesis. Proteins placed by automatic annotation (unreviewed entries).

Sub-pathway: 2-amino-4-hydroxy-6-hydroxymethyl-7,8-dihydropteridine diphosphate from 7,8-dihydroneopterin triphosphate
Step 3 of 4: dihydroneopterin aldolase (EC 4.1.2.25). Genes: folB (HTY61_03935, A0A6N1VAF9)
  7,8-dihydroneopterin = 6-hydroxymethyl-7,8-dihydropterin + glycolaldehyde [RHEA:10540]

Sub-pathway: 7,8-dihydrofolate from 2-amino-4-hydroxy-6-hydroxymethyl-7,8-dihydropteridine diphosphate and 4-aminobenzoate
Step 1 of 2: dihydropteroate synthase (EC 2.5.1.15). Genes: folP (HTY61_03930, A0A6N1VFD7)
  (7,8-dihydropterin-6-yl)methyl diphosphate + 4-aminobenzoate = 7,8-dihydropteroate + diphosphate [RHEA:19949]
Step 2 of 2: tetrahydrofolate synthase (EC 6.3.2.17); dihydrofolate synthase (EC 6.3.2.12). Genes: HTY61_15715 (A0A6N1VMR2)
  (6S)-5,6,7,8-tetrahydrofolyl-(gamma-L-Glu)(n) + L-glutamate + ATP = (6S)-5,6,7,8-tetrahydrofolyl-(gamma-L-Glu)(n+1) + ADP + phosphate + H(+) [RHEA:10580]
  7,8-dihydropteroate + L-glutamate + ATP = 7,8-dihydrofolate + ADP + phosphate + H(+) [RHEA:23584]
  (6R)-5,10-methylenetetrahydrofolyl-(gamma-L-Glu)(n) + L-glutamate + ATP = (6R)-5,10-methylenetetrahydrofolyl-(gamma-L-Glu)(n+1) + ADP + phosphate + H(+) [RHEA:51912]
  10-formyltetrahydrofolyl-(gamma-L-Glu)(n) + L-glutamate + ATP = 10-formyltetrahydrofolyl-(gamma-L-Glu)(n+1) + ADP + phosphate + H(+) [RHEA:51904]

Sub-pathway: 5,6,7,8-tetrahydrofolate from 7,8-dihydrofolate
Step 1 of 1: dihydrofolate reductase (EC 1.5.1.3). Genes: HTY61_01655 (A0A6N1V959)
  (6S)-5,6,7,8-tetrahydrofolate + NADP(+) = 7,8-dihydrofolate + NADPH + H(+) [RHEA:15009]

Not placed at a step:
Other members. Genes: folK (HTY61_03940, A0A6N1VEX1)
